Methane metabolism - Planococcus versutus
KEGG pathway pll00680
Organism: Planococcus versutus (Prokaryotes > Bacteria > Bacilli > Planococcus)
Projected from a reference pathway through KEGG orthologs, so not all of it need apply to this organism.
Class: Metabolism > Energy metabolism

[Serine biosynthesis, glycerate-3P => serine (module M00020, partly present)]
(1) 3-Phospho-D-glycerate => 3-Phosphonooxypyruvate. 3-Phospho-D-glycerate + NAD+ <=> 3-Phosphonooxypyruvate + NADH + H+ (R01513, EC 1.1.1.95). Catalysed by D-3-phosphoglycerate dehydrogenase / 2-oxoglutarate reductase: I858_008590, I858_009910.
(2) 3-Phosphonooxypyruvate => O-Phospho-L-serine. Reaction R04173. No gene is listed for this step.
(3) O-Phospho-L-serine => L-Serine. O-Phospho-L-serine + H2O <=> L-Serine + Orthophosphate (R00582, EC 3.1.3.3). Catalysed by phosphoserine phosphatase: I858_009915.

[Formaldehyde assimilation, ribulose monophosphate pathway (module M00345, partly present)]
(1) D-Ribulose 5-phosphate + Formaldehyde => D-arabino-Hex-3-ulose 6-phosphate. Reaction R05338. No gene is listed for this step.
(2) D-arabino-Hex-3-ulose 6-phosphate => D-Fructose 6-phosphate. Reaction R05339. No gene is listed for this step.
(3) D-Fructose 6-phosphate => D-Fructose 1,6-bisphosphate. ATP + D-Fructose 6-phosphate <=> ADP + D-Fructose 1,6-bisphosphate (R00756, EC 2.7.1.11). Catalysed by 6-phosphofructokinase 1: I858_001360.
(4) D-Fructose 1,6-bisphosphate <=> D-Glyceraldehyde 3-phosphate. D-Fructose 1,6-bisphosphate <=> Glycerone phosphate + D-Glyceraldehyde 3-phosphate (R01068, EC 4.1.2.13). Catalysed by fructose-bisphosphate aldolase, class I: I858_003855; fructose-bisphosphate aldolase, class II: I858_010700.

[Further reactions]
  Glycine => L-Serine. 5,10-Methylenetetrahydrofolate + Glycine + H2O <=> Tetrahydrofolate + L-Serine (R00945, EC 2.1.2.1). Catalysed by glycine hydroxymethyltransferase: I858_010765.
  2-Phospho-D-glycerate <=> Phosphoenolpyruvate. 2-Phospho-D-glycerate <=> Phosphoenolpyruvate + H2O (R00658, EC 4.2.1.11). Catalysed by enolase 1/2/3: I858_002425.
  Oxaloacetate => (S)-Malate. (S)-Malate + NAD+ <=> Oxaloacetate + NADH + H+ (R00342, EC 1.1.1.37). Catalysed by malate dehydrogenase: I858_001335.
  Acetate <=> Acetyl-CoA. ATP + Acetate + CoA <=> AMP + Diphosphate + Acetyl-CoA (R00235, EC 6.2.1.1). Catalysed by acetyl-CoA synthetase: I858_001530, I858_001470.
  (2R)-3-Sulfolactate => 3-Sulfopyruvate. (2R)-3-Sulfolactate + NAD+ <=> 3-Sulfopyruvate + NADH + H+ (R07136, EC 1.1.1.37). Catalysed by malate dehydrogenase: I858_001335.
  D-Fructose 1,6-bisphosphate => D-Fructose 6-phosphate. D-Fructose 1,6-bisphosphate + H2O <=> D-Fructose 6-phosphate + Orthophosphate (R00762, EC 3.1.3.11). Catalysed by fructose-1,6-bisphosphatase II: I858_010715; fructose-1,6-bisphosphatase III: I858_015975.
  L-Serine => 5,10-Methylenetetrahydromethanopterin. L-Serine + 5,6,7,8-Tetrahydromethanopterin <=> 5,10-Methylenetetrahydromethanopterin + Glycine + H2O (R09099, EC 2.1.2.1). Catalysed by glycine hydroxymethyltransferase: I858_010765.
  2-Phospho-D-glycerate <=> 3-Phospho-D-glycerate (R01518, EC 5.4.2.11, 5.4.2.12). Catalysed by 2,3-bisphosphoglycerate-dependent phosphoglycerate mutase: I858_009685; 2,3-bisphosphoglycerate-independent phosphoglycerate mutase: I858_002430; 2,3-bisphosphoglycerate-dependent phosphoglycerate mutase: I858_008185.
  Formate => CO2. Formate + NAD+ <=> H+ + CO2 + NADH (R00519, EC 1.17.1.9). Catalysed by formate dehydrogenase major subunit: I858_000165.
  Formaldehyde <=> S-(Hydroxymethyl)glutathione. Glutathione + Formaldehyde <=> S-(Hydroxymethyl)glutathione (R06982, EC 4.4.1.22). Catalysed by S-(hydroxymethyl)glutathione synthase: I858_008940.
  S-(Hydroxymethyl)glutathione => S-Formylglutathione. S-(Hydroxymethyl)glutathione + NAD+ <=> S-Formylglutathione + NADH + H+ (R06983, EC 1.1.1.284). Catalysed by S-(hydroxymethyl)glutathione dehydrogenase / alcohol dehydrogenase: I858_014340, I858_010275.
  S-Formylglutathione => Formate. S-Formylglutathione + H2O <=> Formate + Glutathione (R00527, EC 3.1.2.12). Catalysed by S-formylglutathione hydrolase: I858_014345.
